Organism: Ligilactobacillus agilis DSM 20509. Proteins placed by automatic annotation (unreviewed entries).

Sub-pathway: D-fructose 6-phosphate from N-acetylneuraminate
Step 3 of 5: N-acylglucosamine-6-phosphate 2-epimerase (EC 5.1.3.9). Genes: nanE (FC14_GL000546, A0A0R2AA34)
  an N-acyl-D-glucosamine 6-phosphate = an N-acyl-D-mannosamine 6-phosphate [RHEA:23932]
Step 5 of 5: glucosamine-6-phosphate deaminase (EC 3.5.99.6). Genes: nagB (FC14_GL000067, A0A0R2AJA1)
  alpha-D-glucosamine 6-phosphate + H2O = beta-D-fructose 6-phosphate + NH4(+) [RHEA:12172]

Pathway: N-acetylneuraminate degradation (amino-sugar metabolism) in Ligilactobacillus agilis DSM 20509.
